Phospholipid metabolism in Galactobacter valiniphilus

Class: Lipid metabolism. Proteins placed by automatic annotation (unreviewed entries).

Other members. Genes: DWB68_11545 (A0A399J821), pgsA (DWB68_09425, A0A399J8X0)
